Organism: Utricularia gibba
Source: MapMan bin assignment (PLAZA 5.0)

Genes assigned to this bin (1):
- unitig_0.g2430

MapMan bin: Protein biosynthesis > mRNA quality control > NMD Nonsense-Mediated Decay > SMG1C protein kinase complex > component SMG9
Identifier: 17.3.2.2.3
Parent bin: Protein biosynthesis > mRNA quality control > NMD Nonsense-Mediated Decay > SMG1C protein kinase complex
